Organism: Flavobacterium cheniae. Proteins placed by automatic annotation (unreviewed entries).

Sub-pathway: CTP from cytidine
Step 1 of 3: uridine/cytidine kinase (EC 2.7.1.48). Genes: IP97_02059 (A0A562KDU8)
  cytidine + ATP = CMP + ADP + H(+) [RHEA:24674]
  uridine + ATP = UMP + ADP + H(+) [RHEA:16825]

Pathway: CTP biosynthesis via salvage pathway (pyrimidine metabolism) in Flavobacterium cheniae.
